EMBL GEMs Roseivivax roseus DSM 23042: Carbohydrates and related molecules
Organism: Roseivivax roseus DSM 23042
11 reactions and 7 genes.
The model file names no subsystems; reactions are grouped by the subsystem or pathway that their identifiers have in BiGG, VMH, KEGG or MetaCyc, so a group may be only a fragment of its pathway.

- H2O + Nicotinamide adenine dinucleotide + Propanal → 2 H+ + Nicotinamide adenine dinucleotide - reduced + Propionate (n-C3:0) in the cytosol. Aldehyde dehydrogenase  propanal  NAD, encoded by WP_092689362.1.
- H2O + Nicotinamide adenine dinucleotide + Aminoacetaldehyde → Glycine + H+ + Nicotinamide adenine dinucleotide - reduced in the cytosol. Aldehyde dehydrogenase  aminoacetaldehyde  NAD, encoded by WP_092689362.1.
- H2O + Nicotinamide adenine dinucleotide + Hexanal → 2 H+ + Hexanoate (n-C6:0) + Nicotinamide adenine dinucleotide - reduced in the cytosol. Aldehyde dehydrogenase  hexanal  NAD (EC 1.2.1.3, 1.2.1.36, 1.2.1.48), encoded by WP_092689362.1.
- H2O + Formamide → Formate + Ammonium in the cytosol. FORAMD (EC 3.5.1.49), encoded by WP_092690866.1.
- D Galactarate → H2O + 5 Dehydro 4 deoxy D glucarate in the cytosol. Galactarate dehydratase (EC 4.2.1.42), encoded by WP_092690893.1.
- 5 Dehydro 4 deoxy D glucarate → Pyruvate + 2 Hydroxy 3 oxopropanoate in the cytosol. 5 dehydro 4 deoxyglucarate aldolase (EC 4.1.2.20), no gene assigned.
- (R)-Glycerate + Nicotinamide adenine dinucleotide ⇌ H+ + Nicotinamide adenine dinucleotide - reduced + 2 Hydroxy 3 oxopropanoate in the cytosol. 2 hydroxy 3 oxopropionate reductase  NAD (EC 1.1.1, 1.1.1.60), encoded by WP_092686717.1.
- 3 H2O + Alpha L Arabinan → 3 L-Arabinose in the extracellular space. Alpha N arabinofuranosidase, encoded by WP_092694919.1.
- 2-Methylcitrate ⇌ Methylisocitrate in the cytosol. Methyl cis aconitase, no gene assigned.
- 2 H2O + Dextrin → 2 D-Glucose in the cytosol. Maltodextrin glucosidase  dextrin, encoded by WP_092692002.1.
- H+ + L-tartrate → CO2 + (R)-Glycerate in the cytosol. Tartrate decarboxylase (EC 4.1.1.73), encoded by WP_092694479.1.